Organism: Streptomyces xanthii. Proteins placed by automatic annotation (unreviewed entries).

Sub-pathway: (S)-tetrahydrodipicolinate from L-aspartate
Step 1 of 4: aspartate kinase (EC 2.7.2.4). Genes: IAG42_18950 (A0A7H1B9R2)
  L-aspartate + ATP = 4-phospho-L-aspartate + ADP [RHEA:23776]
Step 2 of 4: aspartate-semialdehyde dehydrogenase (EC 1.2.1.11). Genes: asd (IAG42_18955, A0A7H1B9R3), asd (IAG42_23440, A0A7H1BBY4), asd (IAG42_37085, A0A7H1BKV3)
  L-aspartate 4-semialdehyde + phosphate + NADP(+) = 4-phospho-L-aspartate + NADPH + H(+) [RHEA:24284]
Step 3 of 4: 4-hydroxy-tetrahydrodipicolinate synthase (EC 4.3.3.7). Genes: dapA (IAG42_01305, A0A7H1B0X4), dapA (IAG42_08990, A0A7H1B4U3), dapA (IAG42_27375, A0A7H1BDY7)
  L-aspartate 4-semialdehyde + pyruvate = (2S,4S)-4-hydroxy-2,3,4,5-tetrahydrodipicolinate + H2O + H(+) [RHEA:34171]
Step 4 of 4: 4-hydroxy-tetrahydrodipicolinate reductase (EC 1.17.1.8). Genes: dapB (IAG42_09010, A0A7H1B4U7)
  (S)-2,3,4,5-tetrahydrodipicolinate + NADP(+) + H2O = (2S,4S)-4-hydroxy-2,3,4,5-tetrahydrodipicolinate + NADPH + H(+) [RHEA:35331]
  (S)-2,3,4,5-tetrahydrodipicolinate + NAD(+) + H2O = (2S,4S)-4-hydroxy-2,3,4,5-tetrahydrodipicolinate + NADH + H(+) [RHEA:35323]

Sub-pathway: LL-2,6-diaminopimelate from (S)-tetrahydrodipicolinate (succinylase route)
Step 1 of 3: 2,3,4,5-tetrahydropyridine-2,6-dicarboxylate N-succinyltransferase (EC 2.3.1.117). Genes: dapD (IAG42_27360, A0A7H1BDY4)
  (S)-2,3,4,5-tetrahydrodipicolinate + succinyl-CoA + H2O = (S)-2-succinylamino-6-oxoheptanedioate + CoA [RHEA:17325]

Sub-pathway: DL-2,6-diaminopimelate from LL-2,6-diaminopimelate
Step 1 of 1: diaminopimelate epimerase (EC 5.1.1.7). Genes: dapF (IAG42_08755, A0A7H1B4Q6)
  (2S,6S)-2,6-diaminopimelate = meso-2,6-diaminopimelate [RHEA:15393]

Sub-pathway: L-lysine from DL-2,6-diaminopimelate
Step 1 of 1: diaminopimelate decarboxylase (EC 4.1.1.20). Genes: lysA (IAG42_11145, A0A7H1B5X1)
  meso-2,6-diaminopimelate + H(+) = L-lysine + CO2 [RHEA:15101]

Pathway: L-lysine biosynthesis via DAP pathway (amino-acid biosynthesis) in Streptomyces xanthii.
